Monobactam biosynthesis - Simkania negevensis
KEGG pathway sng00261
Organism: Simkania negevensis (Prokaryotes > Bacteria > Chlamydiota > Simkania)
Genes are placed on KEGG's reference pathway by orthology. The organism may not use every step.
Class: Metabolism > Biosynthesis of other secondary metabolites

[Reactions]
- L-Aspartate => 4-Phospho-L-aspartate. ATP + L-Aspartate <=> ADP + 4-Phospho-L-aspartate (R00480, EC 2.7.2.4). Catalysed by aspartate kinase: lysC (SNE_A17520).
- Pyruvate + L-Aspartate 4-semialdehyde => (2S,4S)-4-Hydroxy-2,3,4,5-tetrahydrodipicolinate. L-Aspartate 4-semialdehyde + Pyruvate <=> (2S,4S)-4-Hydroxy-2,3,4,5-tetrahydrodipicolinate + H2O (R10147, EC 4.3.3.7). Catalysed by 4-hydroxy-tetrahydrodipicolinate synthase: dapA-A (SNE_A10350).
- (2S,4S)-4-Hydroxy-2,3,4,5-tetrahydrodipicolinate => 2,3,4,5-Tetrahydrodipicolinate. 2,3,4,5-Tetrahydrodipicolinate + NAD+ + H2O <=> (2S,4S)-4-Hydroxy-2,3,4,5-tetrahydrodipicolinate + NADH + H+ (R04198, EC 1.17.1.8). Catalysed by 4-hydroxy-tetrahydrodipicolinate reductase: dapB (SNE_A10340).
- (2S,4S)-4-Hydroxy-2,3,4,5-tetrahydrodipicolinate => 2,3,4,5-Tetrahydrodipicolinate. 2,3,4,5-Tetrahydrodipicolinate + NADP+ + H2O <=> (2S,4S)-4-Hydroxy-2,3,4,5-tetrahydrodipicolinate + NADPH + H+ (R04199, EC 1.17.1.8). Catalysed by 4-hydroxy-tetrahydrodipicolinate reductase: dapB.

[Other genes on the map]
- asd (SNE_A10360): aspartate-semialdehyde dehydrogenase [K00133; EC 1.2.1.11]
